# Protein modification > glycosylation > O-linked glycosylation

Organism: Lotus japonicus
Source: MapMan bin assignment (PLAZA 5.0)

Protein modification > glycosylation > O-linked glycosylation > hydroxyproline O-linked glycosylation (15):
- Lj4g0020613
- LjContig00312_ERROPOS870357g0024732
- Lj1g0005188
- Lj1g0026837
- Lj4g0008068
- Lj2g0006195
- Lj4g0009975
- Lj5g0000071
- Lj2g0004183
- Lj5g0005596
- Lj5g0014462
- Lj3g0005448
- LjContig00564g0011532
- Lj3g0013626
- Lj6g0007135

Protein modification > glycosylation > O-linked glycosylation > serine/threonine O-linked glycosylation (5):
- Lj4g0026916
- Lj5g0011380
- Lj5g0025907
- Lj6g0012614
- Lj6g0019424

Identifier: 18.1.2
Parent bin: Protein modification > glycosylation
Child terms with annotated genes: Protein modification > glycosylation > O-linked glycosylation > hydroxyproline O-linked glycosylation (15); Protein modification > glycosylation > O-linked glycosylation > serine/threonine O-linked glycosylation (5)
